CTP biosynthesis via de novo pathway in Achromobacter animicus

Class: Pyrimidine metabolism. Proteins placed by automatic annotation (unreviewed entries).

Sub-pathway: UDP from UMP (UMPK route)
Step 1 of 1: UMP kinase (EC 2.7.4.22). Genes: pyrH (LMG26690_00942, A0A6S6ZAA7)
  UMP + ATP = UDP + ADP [RHEA:24400]

Sub-pathway: CTP from UDP
Step 2 of 2: CTP synthase (glutamine hydrolyzing) (EC 6.3.4.2). Genes: pyrG (LMG26690_01947, A0A6S6ZP13)
  UTP + L-glutamine + ATP + H2O = CTP + L-glutamate + ADP + phosphate + 2 H(+) [RHEA:26426]
  UTP + NH4(+) + ATP = CTP + ADP + phosphate + 2 H(+) [RHEA:16597]
  L-glutamine + H2O = L-glutamate + NH4(+) [RHEA:15889]
